DNA replication in Pseudomyxococcus hansupus

Class: Genetic information processing. Proteins placed by automatic annotation (unreviewed entries).

Member: ribonucleoside-diphosphate reductase (EC 1.17.4.1). Genes: A176_001826 (A0A0H4WQ49), A176_001825 (A0A0H4WTM7)
  a 2'-deoxyribonucleoside 5'-diphosphate + [thioredoxin]-disulfide + H2O = a ribonucleoside 5'-diphosphate + [thioredoxin]-dithiol [RHEA:23252]
